# Lipid metabolism > lipid degradation > sphingolipid degradation > ceramidase activities > neutral ceramidase (NCER)

Organism: Eucalyptus grandis
Source: MapMan bin assignment (PLAZA 5.0)

Genes assigned to this bin (4):
Eucgr.F01725, LOC104422420, LOC104426397, LOC104448906

Identifier: 5.7.5.2.1
Parent bin: Lipid metabolism > lipid degradation > sphingolipid degradation > ceramidase activities
